Photosynthesis in Rubidibacter lacunae KORDI 51 2
Subsystem of EMBL GEMs Rubidibacter lacunae KORDI 51 2, a genome-scale metabolic model of Rubidibacter lacunae KORDI 51 2. It holds 3 reactions and 4 genes.
The model file names no subsystems; reactions are grouped by the subsystem or pathway that their identifiers have in BiGG, VMH, KEGG or MetaCyc, so a group may be only a fragment of its pathway.

reaction | equation | compartment | EC | gene rule | PMID
Ferredoxin---NADP+ reductase | H+ + Nicotinamide adenine dinucleotide phosphate + 2 Reduced ferredoxin <=> Nicotinamide adenine dinucleotide phosphate - reduced + 2 Oxidized ferredoxin | cytosol | 1.18.1.2 | - | -
Mehler reaction | H+ + Nicotinamide adenine dinucleotide phosphate - reduced + 0.5 O2 => H2O + Nicotinamide adenine dinucleotide phosphate | cytosol | 1.6.3.2 | WP_022606018.1 or WP_022606020.1 | -
Succinate dehydrogenase (periplasm) | Succinate [cytosol] + Plastoquinone [periplasm] => Fumarate [cytosol] + Plastoquinol [periplasm] | several | - | WP_022607092.1 and WP_022608371.1 | -